# Cell cycle organisation > mitosis and meiosis > chromatin condensation > condensin I complex

Organism: Oryza sativa ssp. japonica
Source: MapMan bin assignment (PLAZA 5.0)

Cell cycle organisation > mitosis and meiosis > chromatin condensation > condensin I complex > component CAP-D2A (1):
LOC4344170

Cell cycle organisation > mitosis and meiosis > chromatin condensation > condensin I complex > component CAP-G (1):
LOC9269856

Cell cycle organisation > mitosis and meiosis > chromatin condensation > condensin I complex > component CAP-H (1):
LOC4327806

Identifier: 13.3.1.2
Parent bin: Cell cycle organisation > mitosis and meiosis > chromatin condensation
Child terms with annotated genes: Cell cycle organisation > mitosis and meiosis > chromatin condensation > condensin I complex > component CAP-D2A (1); Cell cycle organisation > mitosis and meiosis > chromatin condensation > condensin I complex > component CAP-G (1); Cell cycle organisation > mitosis and meiosis > chromatin condensation > condensin I complex > component CAP-H (1)
